MapMan bin: Protein biosynthesis > translation initiation > Pre-Initiation Complex (PIC) module > eIF3 mRNA-to-PIC binding complex > component eIF3a
Species: Lonicera japonica
Database: MapMan bin assignment (PLAZA 5.0)
Identifier: 17.4.1.3.1
Parent bin: Protein biosynthesis > translation initiation > Pre-Initiation Complex (PIC) module > eIF3 mRNA-to-PIC binding complex

Genes assigned to this bin (2):
- Lj5A343T77
- Lj2A99G56
